Cell Envelope Biosynthesis in Streptobacillus moniliformis DSM 12112
Subsystem of EMBL GEMs Streptobacillus moniliformis DSM 12112, a genome-scale metabolic model of Streptobacillus moniliformis DSM 12112. It holds 43 reactions and 18 genes.
The model file names no subsystems; reactions are grouped by the subsystem or pathway that their identifiers have in BiGG, VMH, KEGG or MetaCyc, so a group may be only a fragment of its pathway.

1. D-alanine-D-alanine ligase (reversible), EC 6.3.2.4
   2 D-Alanine + ATP <=> ADP + D-Alanyl-D-alanine + H+ + Phosphate  (cytosol)
   Genes: SMON_RS00485 [WP_012858152_1] or SMON_RS05475 [WP_012859087_1]

2. UDP-N-acetylmuramoyl-L-alanyl-D-glutamyl-meso-2,6-diaminopimeloyl-D-alanyl-D-alanine synthetase, EC 6.3.2.10
   D-Alanyl-D-alanine + ATP + UDP-N-acetylmuramoyl-L-alanyl-D-gamma-glutamyl-meso-2,6-diaminopimelate => ADP + H+ + Phosphate + UDP-N-acetylmuramoyl-L-alanyl-D-glutamyl-meso-2,6-diaminopimeloyl-D-alanyl-D-alanine  (cytosol)
   Genes: SMON_RS00120 [WP_012858081_1]

3. Phospho-N-acetylmuramoyl-pentapeptide-transferase (meso-2,6-diaminopimelate), EC 2.7.8.13
   Undecaprenyl phosphate + UDP-N-acetylmuramoyl-L-alanyl-D-glutamyl-meso-2,6-diaminopimeloyl-D-alanyl-D-alanine => Undecaprenyl-diphospho-N-acetylmuramoyl-L-alanyl-D-glutamyl-meso-2,6-diaminopimeloyl-D-alanyl-D-alanine + UMP  (cytosol)
   Genes: mraY [WP_012858082_1]

4. UDP-N-acetylglucosamine-N-acetylmuramyl-(pentapeptide)pyrophosphoryl-undecaprenol N-acetylglucosamine transferase, EC 2.4.1.227
   UDP-N-acetyl-D-glucosamine + Undecaprenyl-diphospho-N-acetylmuramoyl-L-alanyl-D-glutamyl-meso-2,6-diaminopimeloyl-D-alanyl-D-alanine => H+ + Undecaprenyl-diphospho-N-acetylmuramoyl-(N-acetylglucosamine)-L-ala-D-glu-meso-2,6-diaminopimeloyl-D-ala-D-ala + UDP  (cytosol)
   Genes: murG [WP_012858085_1]

5. Fatty-acid-CoA thioesterase (hexadecanoate), EC 3.1.2.22
   H2O + Palmitoyl-CoA (n-C16:0CoA) => CoA + H+ + Hexadecanoate (n-C16:0)  (cytosol)

6. Acyl-[acyl-carrier-protein] synthetase  (n-C16:0), EC 6.2.1.20
   Acyl carrier protein + ATP + Hexadecanoate (n-C16:0) => AMP + Palmitoyl-ACP (n-C16:0ACP) + Diphosphate  (cytosol)
   Genes: SMON_RS07380 [WP_012859427_1]

7. 3-oxoacyl-[acyl-carrier-protein] synthase (n-C18:0), EC 2.3.1.41
   H+ + Malonyl-[acyl-carrier protein] + Palmitoyl-ACP (n-C16:0ACP) => 3-Oxooctadecanoyl-[acyl-carrier protein] + Acyl carrier protein + CO2  (cytosol)

8. 3-oxoacyl-[acyl-carrier-protein] reductase (n-C18:0), EC 1.1.1.100
   3-Oxooctadecanoyl-[acyl-carrier protein] + H+ + NADPH <=> (R)-3-Hydroxyoctadecanoyl-[acyl-carrier protein] + NADP+  (cytosol)
   Genes: SMON_RS06650 [WP_041794098_1]

9. 3-hydroxyacyl-[acyl-carrier-protein] dehydratase (n-C18:0), EC 4.2.1.61
   (R)-3-Hydroxyoctadecanoyl-[acyl-carrier protein] => H2O + Trans-octadec-2-enoyl-[acyl-carrier protein]  (cytosol)

10. Enoyl-[acyl-carrier-protein] reductase (NADH) (n-C18:0), EC 1.3.1.9
   H+ + NADH + Trans-octadec-2-enoyl-[acyl-carrier protein] => NAD+ + Octadecanoyl-ACP (n-C18:0ACP)  (cytosol)

11. Acyl-[acyl-carrier-protein] synthetase (n-C14:0), EC 6.2.1.20
   Acyl carrier protein + ATP + Tetradecanoate (n-C14:0) => AMP + Myristoyl-ACP (n-C14:0ACP) + Diphosphate  (cytosol)
   Genes: SMON_RS07380 [WP_012859427_1]

12. Acyl-[acyl-carrier-protein] synthetase  (n-C14:1), EC 6.2.1.20
   Acyl carrier protein + ATP + Tetradecenoate (n-C14:1) => AMP + Diphosphate + Cis-tetradec-7-enoyl-[acyl-carrier protein] (n-C14:1)  (cytosol)
   Genes: SMON_RS07380 [WP_012859427_1]

13. Fatty-acyl-ACP hydrolase, EC 3.1.2.14
   H2O + Cis-tetradec-7-enoyl-[acyl-carrier protein] (n-C14:1) => Acyl carrier protein + H+ + Tetradecenoate (n-C14:1)  (cytosol)

14. Acyl-[acyl-carrier-protein] synthetase  (n-C16:1)
   Acyl carrier protein + ATP + Hexadecenoate (n-C16:1) => AMP + Cis-hexadec-9-enoyl-[acyl-carrier protein] (n-C16:1) + Diphosphate  (cytosol)
   Genes: SMON_RS07380 [WP_012859427_1]

15. Fatty-acyl-ACP hydrolase, EC 3.1.2.14
   H2O + Cis-hexadec-9-enoyl-[acyl-carrier protein] (n-C16:1) => Acyl carrier protein + H+ + Hexadecenoate (n-C16:1)  (cytosol)

16. Acyl-[acyl-carrier-protein] synthetase  (n-C18:1)
   Acyl carrier protein + ATP + Octadecenoate (n-C18:1) => AMP + Cis-octadec-11-enoyl-[acyl-carrier protein] (n-C18:1) + Diphosphate  (cytosol)
   Genes: SMON_RS07380 [WP_012859427_1]

17. Acyl-[acyl-carrier-protein] synthetase  (n-C18:0), EC 6.2.1.20
   Acyl carrier protein + ATP + Octadecanoate (n-C18:0) => AMP + Octadecanoyl-ACP (n-C18:0ACP) + Diphosphate  (cytosol)
   Genes: SMON_RS07380 [WP_012859427_1]

18. Acyl-[acyl-carrier-protein] synthetase  (n-C12:0), EC 6.2.1.
   Acyl carrier protein + ATP + Dodecanoate (n-C12:0) => AMP + Dodecanoyl-ACP (n-C12:0ACP) + Diphosphate  (cytosol)
   Genes: SMON_RS07380 [WP_012859427_1]

19. Acyl-[acyl-carrier-protein] synthetase  (n-C10:0), EC 6.2.1.20
   Acyl carrier protein + ATP + Decanoate (n-C10:0) => AMP + Decanoyl-ACP (n-C10:0ACP) + Diphosphate  (cytosol)
   Genes: SMON_RS07380 [WP_012859427_1]

20. Fatty-acyl-ACP hydrolase, EC 3.1.2.21
   Decanoyl-ACP (n-C10:0ACP) + H2O => Acyl carrier protein + Decanoate (n-C10:0) + H+  (cytosol)

21. Acyl-[acyl-carrier-protein] synthetase  (n-C8:0), EC 6.2.1.
   Acyl carrier protein + ATP + Octanoate (n-C8:0) => AMP + Octanoyl-ACP (n-C8:0ACP) + Diphosphate  (cytosol)
   Genes: SMON_RS07380 [WP_012859427_1]

22. Fatty-acyl-ACP hydrolase, EC 3.1.2.21
   H2O + Octanoyl-ACP (n-C8:0ACP) => Acyl carrier protein + H+ + Octanoate (n-C8:0)  (cytosol)

23. Fatty-acid-CoA ligase (hexadecenoate transport via vectoral Co-A coupling)
   ATP [cytosol] + CoA [cytosol] + H+ [periplasm] + Hexadecenoate (n-C16:1) [periplasm] => AMP [cytosol] + H+ [cytosol] + Hexadecenoyl-CoA (n-C16:1CoA) [cytosol] + Diphosphate [cytosol]

24. Fatty-acid-CoA thioesterase (hexadecenoate)
   H2O + Hexadecenoyl-CoA (n-C16:1CoA) => CoA + H+ + Hexadecenoate (n-C16:1)  (cytosol)

25. Fatty-acid-CoA ligase (octanoate transport via vectoral Co-A coupling)
   ATP [cytosol] + CoA [cytosol] + H+ [periplasm] + Octanoate (n-C8:0) [periplasm] => AMP [cytosol] + H+ [cytosol] + Octanoyl-CoA (n-C8:0CoA) [cytosol] + Diphosphate [cytosol]

26. Fatty-acid-CoA thioesterase (octanoate)
   H2O + Octanoyl-CoA (n-C8:0CoA) => CoA + H+ + Octanoate (n-C8:0)  (cytosol)

27. Glucosamine-1-phosphate N-acetyltransferase, EC 2.3.1.157
   Acetyl-CoA + D-Glucosamine 1-phosphate => N-Acetyl-D-glucosamine 1-phosphate + CoA + H+  (cytosol)
   Genes: glmU [WP_041794136_1]

28. UDP-N-acetylglucosamine diphosphorylase, EC 2.7.7.23
   N-Acetyl-D-glucosamine 1-phosphate + H+ + UTP => Diphosphate + UDP-N-acetyl-D-glucosamine  (cytosol)
   Genes: glmU [WP_041794136_1]

29. UDP-N-acetylglucosamine 1-carboxyvinyltransferase, EC 2.5.1.7
   Phosphoenolpyruvate + UDP-N-acetyl-D-glucosamine => Phosphate + UDP-N-acetyl-3-O-(1-carboxyvinyl)-D-glucosamine  (cytosol)
   Genes: murA [WP_012858402_1]

30. UDP-N-acetylenolpyruvoylglucosamine reductase, EC 1.3.1.98
   H+ + NADPH + UDP-N-acetyl-3-O-(1-carboxyvinyl)-D-glucosamine => NADP+ + UDP-N-acetylmuramate  (cytosol)
   Genes: murB [WP_012858144_1]

31. UDP-N-acetylmuramoyl-L-alanine synthetase, EC 6.3.2.8
   L-Alanine + ATP + UDP-N-acetylmuramate => ADP + H+ + Phosphate + UDP-N-acetylmuramoyl-L-alanine  (cytosol)
   Genes: murC [WP_012858143_1]

32. UDP-N-acetylmuramoyl-L-alanyl-D-glutamate synthetase, EC 6.3.2.9
   ATP + D-Glutamate + UDP-N-acetylmuramoyl-L-alanine => ADP + H+ + Phosphate + UDP-N-acetylmuramoyl-L-alanyl-D-glutamate  (cytosol)
   Genes: murD [WP_012858083_1]

33. UDP-N-acetylmuramoyl-L-alanyl-D-glutamyl-meso-2,6-diaminopimelate synthetase, EC 6.3.2.13
   Meso-2,6-Diaminoheptanedioate + ATP + UDP-N-acetylmuramoyl-L-alanyl-D-glutamate => ADP + H+ + Phosphate + UDP-N-acetylmuramoyl-L-alanyl-D-gamma-glutamyl-meso-2,6-diaminopimelate  (cytosol)
   Genes: SMON_RS00400 [WP_012858138_1]

34. UTP-glucose-1-phosphate uridylyltransferase (irreversible), EC 2.7.7.9
   D-Glucose 1-phosphate + H+ + UTP => Diphosphate + UDPglucose  (cytosol)
   Genes: galU [WP_012858757_1]

35. Glutamate racemase, EC 5.1.1.3
   D-Glutamate <=> L-Glutamate  (cytosol)
   Genes: WP_080513365.1

36. Murein D,D-carboxypeptidase (murein5px4p) (periplasm), EC 3.4.16.4
   H2O + Two disacharide linked murein units, pentapeptide crosslinked tetrapeptide (A2pm->D-ala) (middle of chain) => D-Alanine + Two disacharide linked murein units, tetrapeptide corsslinked tetrapeptide (A2pm->D-ala) (middle of chain)  (extracellular space)
   Genes: SMON_RS02565 [WP_012858538_1]

37. Murein D,D-carboxypeptidase (murein5px4px4p) (periplasm), EC 3.4.16.4
   H2O + Three disacharide linked murein units (pentapeptide crosslinked tetrapeptide (A2pm->D-ala) tetrapeptide corsslinked tetrapeptide (A2pm->D-ala)) (middle of chain) => D-Alanine + Three disacharide linked murein units (tetrapeptide crosslinked tetrapeptide (A2pm->D-ala) & tetrapeptide corsslinked tetrapeptide (A2pm->D-ala)) (middle of chain)  (extracellular space)
   Genes: SMON_RS02565 [WP_012858538_1]

38. Murein D,D-carboxypeptidase (murein5p5p) (periplasm), EC 3.4.16.4
   H2O + Two linked disacharide pentapeptide murein units (uncrosslinked, middle of chain) => D-Alanine + Two linked disacharide pentapeptide and tetrapeptide murein units (uncrosslinked, middle of chain)  (extracellular space)
   Genes: SMON_RS02565 [WP_012858538_1]

39. Murein D,D-carboxypeptidase (murein5p4p) (periplasm), EC 3.4.16.4
   H2O + Two linked disacharide pentapeptide and tetrapeptide murein units (uncrosslinked, middle of chain) => D-Alanine + Two linked disacharide tetrapeptide murein units (uncrosslinked, middle of chain)  (extracellular space)
   Genes: SMON_RS02565 [WP_012858538_1]

40. Murein D,D-carboxypeptidase (murein5p3p) (periplasm), EC 3.4.16.4
   H2O + Two linked disacharide pentapeptide and tripeptide murein units (uncrosslinked, middle of chain) => D-Alanine + Two linked disacharide tetrapeptide and tripeptide murein units (uncrosslinked, middle of chain)  (extracellular space)
   Genes: SMON_RS02565 [WP_012858538_1]

41. Phosphoglucosamine mutase, EC 5.4.2.10
   D-Glucosamine 1-phosphate <=> D-Glucosamine 6-phosphate  (cytosol)
   Genes: glmM [WP_012858616_1]

42. Undecaprenyl-diphosphatase
   H2O + Undecaprenyl diphosphate => H+ + Phosphate + Undecaprenyl phosphate  (cytosol)
   Genes: SMON_RS07165 [WP_012859392_1]

43. Undecaprenyl-diphosphatase (periplasm)
   H2O + Undecaprenyl diphosphate => H+ + Phosphate + Undecaprenyl phosphate  (extracellular space)
   Genes: SMON_RS07165 [WP_012859392_1]

Genes: SMON_RS06650, SMON_RS07380, SMON_RS00485, SMON_RS05475, glmU, galU, WP_080513365.1, SMON_RS02565, mraY, glmM, SMON_RS00400, murA, murG, murD, murC, murB, SMON_RS07165, SMON_RS00120